One subsystem of Path2Models BMID000000141771, a genome-scale metabolic model of Ashbya gossypii (strain ATCC 10895 / CBS 109.51 / FGSC 9923 / NRRL Y-1056): 63 reactions and 69 genes.
The model assigns no subsystems; reactions are grouped by the KEGG pathway of their KEGG reaction, so a group may be only a fragment of its pathway. Arrows are two-way because the pipeline did not curate directions.

- orotate + succinate(2-) <-> (S)-dihydroorotate + fumarate(2-) in the intracellular. (S)-dihydroorotate:fumarate oxidoreductase (EC 1.3.98.1), encoded by URA1.
- H2O + (S)-dihydroorotate <-> H(+) + N-carbamoyl-L-aspartate(2-) in the intracellular. (S)-dihydroorotate amidohydrolase (EC 3.5.2.3), encoded by URA4.
- H(+) + N-carbamoyl-L-aspartate(2-) + phosphate <-> carbamoyl phosphate(2-) + L-aspartate(1-) in the intracellular. carbamoyl-phosphate:L-aspartate carbamoyltransferase (EC 2.1.3.2), encoded by URA2.
- H2O + 2 ATP + L-glutamine zwitterion + bicarbonate <-> 2 H(+) + carbamoyl phosphate(2-) + 2 ADP + L-glutamate + phosphate in the intracellular. hydrogen-carbonate:L-glutamine amido-ligase (ADP-forming, carbamate-phosphorylating) (EC 6.3.5.5), encoded by CPA2 or URA2 or CPA1.
- 2 H(+) + CTP(3-) + ADP + L-glutamate + phosphate <-> UTP (3-) + H2O + ATP + L-glutamine zwitterion in the intracellular. UTP:L-glutamine amido-ligase (ADP-forming) (EC 6.3.4.2), encoded by URA7.
- diphosphate(3-) + A 3'-phosphopolynucleotide <-> UTP (3-) + A 3'-phosphopolynucleotide in the intracellular. UTP:RNA uridylyltransferase (EC 2.7.7.48, 2.7.7.52, 2.7.7.6), encoded by RPA135 or RPB11 or RPC25 or RPB8 or RPB10 or RPA34 or RPB4 or RPB3 or RET1 or RPC40 or RPC53 or RPO21 or RPA190 or RPA43 or RPO26 or RPC82 or RPB5 or RPC34 or RPO31 or RPB9 or RPC19 or RPC10 or RPC31 or RPC37 or RPB7 or RPB2 or RPA12 or RPA49 or RPA14 or RPC11.
- A 3'-phosphopolynucleotide + CTP(3-) <-> diphosphate(3-) + A 3'-phosphopolynucleotide in the intracellular. CTP:RNA cytidylyltransferase (DNA-directed) (EC 2.7.7.48, 2.7.7.6), encoded by RPA135 or RPB11 or RPC25 or RPB8 or RPB10 or RPA34 or RPB4 or RPB3 or RET1 or RPC40 or RPC53 or RPO21 or RPA190 or RPA43 or RPO26 or RPC82 or RPB5 or RPC34 or RPO31 or RPB9 or RPC19 or RPC10 or RPC31 or RPC37 or RPB7 or RPB2 or RPA12 or RPA49 or RPA14 or RPC11.
- orotate + 5-phosphoribosyl diphosphate <-> diphosphate(3-) + orotidine 5'-phosphate(3-) in the intracellular. Orotidine-5'-phosphate:diphosphate phospho-alpha-D-ribosyl-transferase (EC 2.4.2.10), encoded by AGOS_AER290C.
- H(+) + orotidine 5'-phosphate(3-) <-> CO(2) + UMP(2-) in the intracellular. orotidine-5'-phosphate carboxy-lyase (UMP-forming) (EC 4.1.1.23), encoded by URA3.
- UDP + ADP <-> ATP + UMP(2-) in the intracellular. ATP:UMP phosphotransferase (EC 2.7.4.14, 2.7.4.22, 2.7.4.25, 2.7.4.4), encoded by URA6.
- UDP + H2O <-> H(+) + UMP(2-) + phosphate in the intracellular. UDP phosphohydrolase (EC 3.1.3.31, 3.6.1.15, 3.6.1.22, 3.6.1.42, 3.6.1.5, 3.6.1.6, 3.6.1.9, 3.6.4.9), encoded by YND1.
- uracil + 5-phosphoribosyl diphosphate <-> diphosphate(3-) + UMP(2-) in the intracellular. UMP:diphosphate phospho-alpha-D-ribosyltransferase (EC 2.4.2.9), encoded by FUR1.
- diphosphate(3-) + DNA <-> dCTP(3-) + DNA in the intracellular. Deoxycytidine triphosphate:DNA deoxynucleotidyltransferase (DNA-directed) (EC 2.7.7.7), encoded by POL31 or PRI1 or PRI2 or POL12 or POL32 or AGOS_AEL159W or DPB2 or POL1 or POL3 or POL2 or DPB4 or REV3 or MIP1 or REV7.
- 2 H(+) + dCDP + UMP(2-) <-> uridine + dCTP(3-) in the intracellular. dCTP:uridine 5'-phosphotransferase (EC 2.7.1.48), encoded by URK1.
- 2 H(+) + CMP + dCDP <-> cytidine + dCTP(3-) in the intracellular. dCTP:cytidine 5'-phosphotransferase (EC 2.7.1.48), encoded by URK1.
- H(+) + CMP + ADP <-> ATP + cytidine in the intracellular. ATP:cytidine 5'-phosphotransferase (EC 2.7.1.-, 2.7.1.48, 2.7.1.76), encoded by URK1.
- 2 H(+) + UDP + CMP <-> UTP (3-) + cytidine in the intracellular. UTP:cytidine 5'-phosphotransferase (EC 2.7.1.48), encoded by URK1.
- H(+) + cytidine + GTP <-> H(+) + GDP(2-) + CMP in the intracellular. GTP:cytidine 5'-phosphotransferase (EC 2.7.1.-, 2.7.1.48), encoded by URK1.
- H(+) + uridine + GTP <-> H(+) + GDP(2-) + UMP(2-) in the intracellular. GTP:uridine 5'-phosphotransferase (EC 2.7.1.48), encoded by URK1.
- H(+) + ADP + UMP(2-) <-> uridine + ATP in the intracellular. ATP:uridine 5'-phosphotransferase (EC 2.7.1.48), encoded by URK1.
- 2 H(+) + UDP + UMP(2-) <-> UTP (3-) + uridine in the intracellular. UTP:uridine 5'-phosphotransferase (EC 2.7.1.48), encoded by URK1.
- 2 H(+) + UMP(2-) + IDP <-> uridine + ITP(3-) in the intracellular. ITP:uridine 5'-phosphotransferase (EC 2.7.1.48), encoded by URK1.
- 2 H(+) + CMP + IDP <-> cytidine + ITP(3-) in the intracellular. ITP:cytidine 5'-phosphotransferase (EC 2.7.1.48), encoded by URK1.
- H(+) + CMP + dADP <-> dATP + cytidine in the intracellular. dATP:cytidine 5'-phosphotransferase (EC 2.7.1.48), encoded by URK1.
- 2 H(+) + CMP + dGDP <-> cytidine + dGTP(3-) in the intracellular. dGTP:cytidine 5'-phosphotransferase (EC 2.7.1.48), encoded by URK1.
- 2 H(+) + dTDP + CMP <-> cytidine + dTTP(3-) in the intracellular. dTTP:cytidine 5'-phosphotransferase (EC 2.7.1.48), encoded by URK1.
- 2 H(+) + CMP + dUDP <-> cytidine + dUTP(3-) in the intracellular. dUTP:cytidine 5'-phosphotransferase (EC 2.7.1.48), encoded by URK1.
- H(+) + H2O + cytidine <-> NH4(+) + uridine in the intracellular. Cytidine aminohydrolase (EC 3.5.4.5), encoded by CDD1.
- 2 H(+) + CTP(3-) + ADP + phosphate <-> UTP (3-) + NH4(+) + ATP in the intracellular. UTP:ammonia ligase (ADP-forming) (EC 6.3.4.2), encoded by URA7.
- H(+) + H2O + cytosine <-> NH4(+) + uracil in the intracellular. Cytosine aminohydrolase (EC 3.5.4.1), encoded by FCY1.
- H(+) + H2O + dCMP(2-) <-> NH4(+) + dUMP in the intracellular. dCMP aminohydrolase (EC 3.5.4.12, 3.5.4.14), encoded by DCD1.
- H2O + dUTP(3-) <-> H(+) + diphosphate(3-) + dUMP in the intracellular. dUTP nucleotidohydrolase (EC 3.6.1.19, 3.6.1.23), encoded by DUT1.
- dUDP + ADP <-> dUMP + ATP in the intracellular. ATP:dUMP phosphotransferase (EC 2.7.4.14, 2.7.4.22, 2.7.4.25, 2.7.4.4, 2.7.4.9, 2.7.4.-), encoded by CDC8.
- (6R)-5,10-methylenetetrahydrofolate + dUMP <-> dTMP + dihydrofolate(2-) in the intracellular. 5,10-Methylenetetrahydrofolate:dUMP C-methyltransferase (EC 2.1.1.45), encoded by CDC21.
- dTDP + ADP <-> dTMP + ATP in the intracellular. ATP:dTMP phosphotransferase (EC 2.7.4.12, 2.7.4.9), encoded by CDC8.
- dTDP + H2O <-> H(+) + dTMP + phosphate in the intracellular. dTDP phosphohydrolase (EC 3.1.3.2, 3.6.1.15, 3.6.1.5), encoded by YND1.
- diphosphate(3-) + DNA <-> dTTP(3-) + DNA in the intracellular. deoxythymidine triphosphate:DNA deoxynucleotidyltransferase (DNA-directed) (EC 2.7.7.7), encoded by POL31 or PRI1 or PRI2 or POL12 or POL32 or AGOS_AEL159W or DPB2 or POL1 or POL3 or POL2 or DPB4 or REV3 or MIP1 or REV7.
- 2 H(+) + dTDP + UMP(2-) <-> uridine + dTTP(3-) in the intracellular. dTTP:uridine 5'-phosphotransferase (EC 2.7.1.48), encoded by URK1.
- H(+) + dTDP + ATP <-> dTTP(3-) + ADP in the intracellular. ATP:dTDP phosphotransferase (EC 2.7.4.6), encoded by YNK1.
- H2O + dTTP(3-) <-> H(+) + dTDP + phosphate in the intracellular. dTTP nucleotidohydrolase (EC 3.6.1.15, 3.6.1.39, 3.6.1.5), encoded by YND1.
- H(+) + dADP + UMP(2-) <-> dATP + uridine in the intracellular. dATP:uridine 5'-phosphotransferase (EC 2.7.1.48), encoded by URK1.
- 2 H(+) + dGDP + UMP(2-) <-> uridine + dGTP(3-) in the intracellular. dGTP:uridine 5'-phosphotransferase (EC 2.7.1.48), encoded by URK1.
- 2 H(+) + dUDP + UMP(2-) <-> uridine + dUTP(3-) in the intracellular. dUTP:uridine 5'-phosphotransferase (EC 2.7.1.48), encoded by URK1.
- H(+) + ATP + dUDP <-> dUTP(3-) + ADP in the intracellular. ATP:dUDP phosphotransferase (EC 2.7.4.6), encoded by YNK1.
- H2O + uridine <-> uracil + beta-D-ribose in the intracellular. Uridine ribohydrolase (EC 3.2.2.3), encoded by URH1.
- 2'-deoxyuridine + phosphate <-> uracil + 2-deoxy-alpha-D-ribose 1-phosphate(2-) in the intracellular. deoxyuridine:orthophosphate 2-deoxy-D-ribosyltransferase (EC 2.4.2.1, 2.4.2.2, 2.4.2.23, 2.4.2.4), encoded by PNP1.
- H(+) + H2O + 2'-deoxycytidine <-> NH4(+) + 2'-deoxyuridine in the intracellular. Deoxycytidine aminohydrolase (EC 3.5.4.14, 3.5.4.5), encoded by CDD1.
- H(+) + H2O + 5-methylcytosine <-> NH4(+) + thymine in the intracellular. 5-Methylcytosine aminohydrolase (EC 3.5.4.1), encoded by FCY1.
- H(+) + UDP + ATP <-> UTP (3-) + ADP in the intracellular. ATP:UDP phosphotransferase (EC 2.7.4.6), encoded by YNK1.
- H(+) + H(+) + UDP + phosphate <-> UTP (3-) + H2O in the intracellular. UTP phosphohydrolase (EC 3.1.3.31, 3.1.3.8, 3.6.1.15, 3.6.1.28, 3.6.1.3, 3.6.1.39, 3.6.1.5, 3.6.1.6, 3.6.1.9, 3.6.3.44, 3.6.4.1, 3.6.4.12, 3.6.4.13, 3.6.4.2, 3.6.4.8, 3.6.4.9), encoded by YND1.
- H(+) + ATP + dCDP <-> dCTP(3-) + ADP in the intracellular. ATP:dCDP phosphotransferase (EC 2.7.4.6), encoded by YNK1.
- orotate + a quinol <-> a quinone + (S)-dihydroorotate in the intracellular. (S)-dihydroorotate:quinone oxidoreductase (EC 1.3.5.2), encoded by URA1.
- H(+) + NADH(2-) + orotate <-> (S)-dihydroorotate + NAD(+) in the intracellular. (S)-dihydroorotate:NAD+ oxidoreductase (EC 1.3.1.14, 1.3.3.2, 1.3.99.11), encoded by URA1.
- H(+) + 3-oxopropanoate + NADPH <-> NADP(+) + 3-hydroxypropanoate in the intracellular. 3-hydroxypropionate:NADP+ oxidoreductase (EC 1.1.1.-, 1.1.1.298), encoded by ORA1.
- H(+) + thioredoxin disulfide + NADPH <-> thioredoxin + NADP(+) in the intracellular. NADPH:oxidized-thioredoxin oxidoreductase (EC 1.6.4.5, 1.8.1.9), encoded by TRR1.
- thioredoxin + UDP <-> thioredoxin disulfide + H2O + dUDP in the intracellular. 2'-Deoxyuridine 5'-diphosphate:oxidized-thioredoxin 2'-oxidoreductase (EC 1.17.4.1), encoded by AGOS_AAL136C or RNR3.
- thioredoxin + CDP <-> thioredoxin disulfide + H2O + dCDP in the intracellular. 2'-Deoxycytidine diphosphate:oxidized-thioredoxin 2'-oxidoreductase (EC 1.17.4.1), encoded by AGOS_AAL136C or RNR3.
- dCDP + ADP <-> dCMP(2-) + ATP in the intracellular. ATP:dCMP phosphotransferase (EC 2.7.4.14, 2.7.4.25, 2.7.4.-), encoded by URA6.
- H2O + dCDP <-> H(+) + dCMP(2-) + phosphate in the intracellular. dCDP nucleotidohydrolase (EC 3.6.1.12, 3.6.1.15, 3.6.1.19, 3.6.1.6, 3.6.1.9), encoded by URA6.
- H2O + CTP(3-) <-> H(+) + CDP + phosphate in the intracellular. CTP phosphohydrolase (EC 3.1.3.2, 3.1.3.8, 3.1.4.16, 3.1.4.37, 3.6.1.15, 3.6.1.28, 3.6.1.3, 3.6.1.5, 3.6.1.6, 3.6.1.9, 3.6.3.44, 3.6.4.1, 3.6.4.12, 3.6.4.13, 3.6.4.2, 3.6.4.8, 3.6.4.9), encoded by YND1.
- H(+) + CDP + ATP <-> CTP(3-) + ADP in the intracellular. ATP:CDP phosphotransferase (EC 2.7.4.3, 2.7.4.6), encoded by YNK1.
- H2O + CDP <-> H(+) + CMP + phosphate in the intracellular. CDP phosphohydrolase (EC 3.1.3.2, 3.1.3.31, 3.1.4.16, 3.1.4.37, 3.6.1.15, 3.6.1.5, 3.6.1.6, 3.6.1.9, 3.6.4.9), encoded by YND1.
- CDP + ADP <-> ATP + CMP in the intracellular. ATP:CMP phosphotransferase (EC 2.7.4.14, 2.7.4.25, 2.7.4.3), encoded by URA6.

Genes: AGOS_AAL136C, RNR3, CPA2, URA2, CPA1, URA4, URA1, AGOS_AER290C, RPA135, RPB11, RPC25, RPB8, RPB10, RPA34, RPB4, RPB3, RET1, RPC40, RPC53, RPO21, RPA190, RPA43, RPO26, RPC82, RPB5, RPC34, RPO31, RPB9, RPC19, RPC10, RPC31, RPC37, RPB7, RPB2, RPA12, RPA49, RPA14, RPC11, YNK1, URA6, URA7, YND1, FUR1, URK1, URH1, CDD1, FCY1, TRR1, POL31, PRI1, PRI2, POL12, POL32, AGOS_AEL159W, DPB2, POL1, POL3, POL2, DPB4, REV3, MIP1, REV7, DCD1, DUT1, CDC8, PNP1, CDC21, URA3, ORA1

Subsystem: Pyrimidine metabolism